XMP biosynthesis via de novo pathway in Pasteurella testudinis DSM 23072

Class: Purine metabolism. Proteins placed by automatic annotation (unreviewed entries).

Sub-pathway: XMP from IMP
Step 1 of 1: IMP dehydrogenase (EC 1.1.1.205). Genes: guaB (SAMN05660772_01499, A0A1W1VA75)
  IMP + NAD(+) + H2O = XMP + NADH + H(+) [RHEA:11708]
